Pathway: Homologous recombination - Candidatus Ruthia endofausta
KEGG pathway reo03440
Organism: Candidatus Ruthia endofausta (Prokaryotes > Bacteria > other Gammaproteobacteria > Ruthturnera)
Projected from a reference pathway through KEGG orthologs, so not all of it need apply to this organism.
Class: Genetic Information Processing > Replication and repair

[Genes]
- recJ (HUE58_03170): single-stranded-DNA-specific exonuclease RecJ [K07462; EC 3.1.-.-]
- ssb (HUE58_02280): single-stranded DNA-binding protein [K03111]
- recO (HUE58_02965): DNA repair protein RecO [K03584]
- recR (HUE58_01995): recombination protein RecR [K06187]
- recA (HUE58_00110): recombinase RecA [K03553]
- polA (HUE58_06140): DNA polymerase I [K02335; EC 2.7.7.7]
- ruvA (HUE58_01340): Holliday junction branch migration protein RuvA [K03550]
- ruvB (HUE58_03585): Holliday junction branch migration DNA helicase RuvB [K03551; EC 5.6.2.4]
- ruvC (HUE58_03520): crossover junction endodeoxyribonuclease RuvC [K01159; EC 3.1.21.10]
- recG (HUE58_04645): ATP-dependent DNA helicase RecG [K03655; EC 5.6.2.4]
- dnaE (HUE58_00090): DNA polymerase III subunit alpha [K02337; EC 2.7.7.7]
- HUE58_05640: DNA polymerase III subunit beta [K02338; EC 2.7.7.7]
- dnaX (HUE58_02005): DNA polymerase III subunit gamma/tau [K02343; EC 2.7.7.7]
- holA (HUE58_06525): DNA polymerase III subunit delta [K02340; EC 2.7.7.7]
- HUE58_00460: DNA polymerase III subunit delta' [K02341; EC 2.7.7.7]
- dnaQ (HUE58_01530): DNA polymerase III subunit epsilon [K02342; EC 2.7.7.7]
- priA (HUE58_06425): primosomal protein N' [K04066; EC 5.6.2.4]
